# Pavir.9NG456100 targets

Organism: Panicum virgatum
Source: PlantRegMap
Method: promoter motif matches that lie in conserved elements or pass the FunTFBS conservation filter

Targets with a functional binding site (FunTFBS) (55):
Pavir.9KG309300, Pavir.6NG024000, Pavir.2NG053700, Pavir.9NG482300, Pavir.1KG197400, Pavir.6NG301100, Pavir.5KG317900, Pavir.8NG017100, Pavir.9KG484300, Pavir.5KG317200, Pavir.1NG090400, Pavir.2NG336300, Pavir.6NG084000, Pavir.4NG172100, Pavir.3KG564100, Pavir.4NG188500, Pavir.2KG124900, Pavir.4KG177500, Pavir.5KG198300, Pavir.1KG434900, Pavir.5KG453000, Pavir.5KG467500, Pavir.4NG198300, Pavir.1NG339700, Pavir.3NG022500,
Pavir.6KG032900, Pavir.3NG094700, Pavir.4NG285500, Pavir.7KG137300, Pavir.8KG161700, Pavir.5NG291200, Pavir.1NG083900, Pavir.7KG347400, Pavir.9KG582300, Pavir.2NG172000, Pavir.2NG167000, Pavir.2KG383100, Pavir.9NG740700, Pavir.5NG359800, Pavir.9NG541600, Pavir.4KG091700, Pavir.4KG340900, Pavir.2NG517100, Pavir.6KG390500, Pavir.4NG126300, Pavir.5NG486200, Pavir.6KG150800, Pavir.2KG390300, Pavir.8NG163600, Pavir.4NG232400,
Pavir.5KG467400, Pavir.9NG801000, Pavir.9KG356300, Pavir.4KG177400, Pavir.9NG763700

Targets with a motif in a conserved element (329):
Pavir.1KG053700, Pavir.1KG219500, Pavir.1KG230300, Pavir.1KG290500, Pavir.1KG308700, Pavir.1KG312800, Pavir.1KG318300, Pavir.1KG394400, Pavir.1KG435500, Pavir.1KG435900, Pavir.1KG460800, Pavir.1KG550700, Pavir.1KG553900, Pavir.1KG554400, Pavir.1NG016900, Pavir.1NG050700, Pavir.1NG074500, Pavir.1NG087200, Pavir.1NG210900, Pavir.1NG278200, Pavir.1NG321900, Pavir.1NG357500, Pavir.1NG357900, Pavir.1NG381600, Pavir.1NG386000,
Pavir.1NG445800, Pavir.1NG468200, Pavir.1NG493300, Pavir.1NG505000, Pavir.1NG506200, Pavir.1NG546800, Pavir.1NG558500, Pavir.1NG564000, Pavir.2KG064000, Pavir.2KG076700, Pavir.2KG094300, Pavir.2KG139200, Pavir.2KG139700, Pavir.2KG206300, Pavir.2KG258000, Pavir.2KG300000, Pavir.2KG401300, Pavir.2KG452100, Pavir.2KG467300, Pavir.2KG499800, Pavir.2KG518500, Pavir.2KG547600, Pavir.2NG037900, Pavir.2NG048700, Pavir.2NG065100,
Pavir.2NG119600, Pavir.2NG139500, Pavir.2NG217400, Pavir.2NG238500, Pavir.2NG238600, Pavir.2NG246000, Pavir.2NG299400, Pavir.2NG314200, Pavir.2NG319700, Pavir.2NG327800, Pavir.2NG341500, Pavir.2NG345500, Pavir.2NG366500, Pavir.2NG394500, Pavir.2NG407600, Pavir.2NG445400, Pavir.2NG463400, Pavir.2NG552100, Pavir.2NG564000, Pavir.2NG566900, Pavir.2NG621000, Pavir.3KG005200, Pavir.3KG013200, Pavir.3KG016000, Pavir.3KG016100,
Pavir.3KG029400, Pavir.3KG035900, Pavir.3KG044400, Pavir.3KG072100, Pavir.3KG080300, Pavir.3KG155000, Pavir.3KG167400, Pavir.3KG179900, Pavir.3KG255700, Pavir.3KG305500, Pavir.3KG334000, Pavir.3KG344400, Pavir.3KG355500, Pavir.3KG384200, Pavir.3KG476600, Pavir.3KG516500, Pavir.3KG536700, Pavir.3KG539200, Pavir.3KG560300, Pavir.3KG567000, Pavir.3KG577300, Pavir.3NG060600, Pavir.3NG071900, Pavir.3NG085600, Pavir.3NG130600,
Pavir.3NG228100, Pavir.3NG246900, Pavir.3NG257500, Pavir.3NG259100, Pavir.3NG279300, Pavir.4KG094000, Pavir.4KG103800, Pavir.4KG103900, Pavir.4KG117700, Pavir.4KG119400, Pavir.4KG151200, Pavir.4KG287800, Pavir.4KG330500, Pavir.4KG390700, Pavir.4NG017900, Pavir.4NG023300, Pavir.4NG039100, Pavir.4NG080700, Pavir.4NG132600, Pavir.4NG133900, Pavir.4NG179000, Pavir.4NG209400, Pavir.4NG270500, Pavir.4NG289500, Pavir.4NG290800,
Pavir.4NG294500, Pavir.5KG002000, Pavir.5KG052200, Pavir.5KG118400, Pavir.5KG145100, Pavir.5KG168500, Pavir.5KG183600, Pavir.5KG188400, Pavir.5KG200000, Pavir.5KG260700, Pavir.5KG264700, Pavir.5KG264800, Pavir.5KG318200, Pavir.5KG357800, Pavir.5KG366100, Pavir.5KG381800, Pavir.5KG408200, Pavir.5KG438000, Pavir.5KG455700, Pavir.5KG470100, Pavir.5KG481700, Pavir.5KG486800, Pavir.5KG487100, Pavir.5KG496400, Pavir.5KG527800,
Pavir.5KG546800, Pavir.5KG560500, Pavir.5KG581400, Pavir.5KG592200, Pavir.5KG598500, Pavir.5KG604900, Pavir.5KG609700, Pavir.5KG622800, Pavir.5KG728500, Pavir.5KG729200, Pavir.5KG762300, Pavir.5KG762900, Pavir.5KG764000, Pavir.5KG777400, Pavir.5NG066000, Pavir.5NG080400, Pavir.5NG098100, Pavir.5NG102700, Pavir.5NG115200, Pavir.5NG149800, Pavir.5NG198000, Pavir.5NG346000, Pavir.5NG403400, Pavir.5NG459400, Pavir.5NG513600,
Pavir.5NG565800, Pavir.5NG593700, Pavir.5NG596500, Pavir.5NG596700, Pavir.5NG597600, Pavir.5NG599300, Pavir.5NG608100, Pavir.5NG610200, Pavir.5NG618800, Pavir.5NG630200, Pavir.6KG006400, Pavir.6KG026900, Pavir.6KG062400, Pavir.6KG063500, Pavir.6KG089800, Pavir.6KG092700, Pavir.6KG102300, Pavir.6KG204700, Pavir.6KG229500, Pavir.6KG325400, Pavir.6KG336800, Pavir.6KG336900, Pavir.6KG338700, Pavir.6KG338800, Pavir.6KG350200,
Pavir.6KG358400, Pavir.6NG063200, Pavir.6NG102800, Pavir.6NG117500, Pavir.6NG160700, Pavir.6NG229300, Pavir.6NG266100, Pavir.6NG269200, Pavir.6NG299500, Pavir.6NG314000, Pavir.7KG031900, Pavir.7KG048700, Pavir.7KG096900, Pavir.7KG103300, Pavir.7KG110200, Pavir.7KG125200, Pavir.7KG156800, Pavir.7KG180800, Pavir.7KG189000, Pavir.7KG232700, Pavir.7KG240500, Pavir.7KG287100, Pavir.7KG299500, Pavir.7KG328100, Pavir.7KG351000,
Pavir.7KG389400, Pavir.7KG415600, Pavir.7KG417300, Pavir.7NG003300, Pavir.7NG019600, Pavir.7NG048700, Pavir.7NG064400, Pavir.7NG095500, Pavir.7NG101700, Pavir.7NG106000, Pavir.7NG123100, Pavir.7NG162200, Pavir.7NG196600, Pavir.7NG215700, Pavir.7NG249400, Pavir.7NG263500, Pavir.7NG283500, Pavir.7NG298600, Pavir.7NG307000, Pavir.7NG319500, Pavir.7NG322100, Pavir.7NG339300, Pavir.7NG344500, Pavir.7NG351300, Pavir.7NG351800,
Pavir.7NG371000, Pavir.7NG439800, Pavir.8KG020100, Pavir.8KG032000, Pavir.8KG146300, Pavir.8KG180200, Pavir.8KG225700, Pavir.8KG252900, Pavir.8KG314300, Pavir.8KG314900, Pavir.8KG359600, Pavir.8NG026300, Pavir.8NG097500, Pavir.8NG098600, Pavir.8NG142200, Pavir.8NG220300, Pavir.8NG275200, Pavir.8NG295100, Pavir.8NG343200, Pavir.9KG075400, Pavir.9KG105900, Pavir.9KG146100, Pavir.9KG166200, Pavir.9KG247900, Pavir.9KG313700,
Pavir.9KG362900, Pavir.9KG407600, Pavir.9KG449100, Pavir.9KG453800, Pavir.9KG492600, Pavir.9KG540400, Pavir.9KG571100, Pavir.9KG580700, Pavir.9KG602400, Pavir.9KG627800, Pavir.9KG627900, Pavir.9NG044500, Pavir.9NG072000, Pavir.9NG080900, Pavir.9NG179400, Pavir.9NG192800, Pavir.9NG259600, Pavir.9NG285600, Pavir.9NG286900, Pavir.9NG344500, Pavir.9NG371000, Pavir.9NG409600, Pavir.9NG417900, Pavir.9NG437400, Pavir.9NG439300,
Pavir.9NG548600, Pavir.9NG576200, Pavir.9NG614600, Pavir.9NG616800, Pavir.9NG616900, Pavir.9NG626300, Pavir.9NG678400, Pavir.9NG696900, Pavir.9NG699300, Pavir.9NG778900, Pavir.9NG787800, Pavir.9NG839000, Pavir.9NG855400, Pavir.J002600, Pavir.J105500, Pavir.J229300, Pavir.J261500, Pavir.J284700, Pavir.J294900, Pavir.J313900, Pavir.J389300, Pavir.J430900, Pavir.J449500, Pavir.J461000, Pavir.J474700,
Pavir.J485300, Pavir.J579800, Pavir.J648100, Pavir.J717000
